MapMan bin: RNA biosynthesis > organelle machinery > RNA polymerase activities > plastid-encoded RNA polymerase (PEP) complex > essential co-factor components > lysine N-methyltransferase component PAP7/TAC14
Species: Marchantia polymorpha
Database: MapMan bin assignment (MapMan store resource 538)
Identifier: 15.6.1.2.2.7
Parent bin: RNA biosynthesis > organelle machinery > RNA polymerase activities > plastid-encoded RNA polymerase (PEP) complex > essential co-factor components

Genes assigned to this bin (1):
- mapoly0003s0096
